Pathway: Tyrosine metabolism - Actinoalloteichus hymeniacidonis
KEGG pathway ahm00350
Organism: Actinoalloteichus hymeniacidonis (Prokaryotes > Bacteria > Actinomycetota > Actinoalloteichus)
Genes are placed on KEGG's reference pathway by orthology. The organism may not use every step.
Class: Metabolism > Amino acid metabolism

Tyrosine degradation, tyrosine => homogentisate (module M00044, partly present):
Step 1: L-Tyrosine <=> 3-(4-Hydroxyphenyl)pyruvate. L-Tyrosine + 2-Oxoglutarate <=> 3-(4-Hydroxyphenyl)pyruvate + L-Glutamate (R00734, EC 2.6.1.1, 2.6.1.9). Catalysed by aspartate aminotransferase: TL08_02865; histidinol-phosphate aminotransferase: TL08_00775, TL08_09685, TL08_22095.
Step 2: 3-(4-Hydroxyphenyl)pyruvate => Homogentisate. 3-(4-Hydroxyphenyl)pyruvate + Oxygen <=> Homogentisate + CO2 (R02521, EC 1.13.11.27). Catalysed by 4-hydroxyphenylpyruvate dioxygenase: TL08_04030.
Step 3: Homogentisate => 4-Maleylacetoacetate. Homogentisate + Oxygen <=> 4-Maleylacetoacetate (R02519, EC 1.13.11.5). Catalysed by homogentisate 1,2-dioxygenase: TL08_00540.
Step 4: 4-Maleylacetoacetate => 4-Fumarylacetoacetate. Reaction R03181. No gene is listed for this step.
Step 5: 4-Fumarylacetoacetate => Acetoacetate + Fumarate. Acetoacetate + Fumarate <=> 4-Fumarylacetoacetate + H2O (R01364, EC 3.7.1.2). Catalysed by fumarylacetoacetase: TL08_00550.

Further reactions:
  Maleylpyruvate <=> 3-Fumarylpyruvate (R03868, EC 5.2.1.4). Catalysed by maleylpyruvate isomerase: TL08_18210.
  4-Hydroxyphenylacetaldehyde => 4-Hydroxyphenylethanol. 4-Hydroxyphenylethanol + NAD+ <=> 4-Hydroxyphenylacetaldehyde + NADH + H+ (R04304, EC 1.1.1.90). Catalysed by aryl-alcohol dehydrogenase: TL08_14515.
  Succinate semialdehyde => Succinate. Succinate semialdehyde + NAD+ + H2O <=> Succinate + NADH + H+ (R00713, EC 1.2.1.16). Catalysed by succinate-semialdehyde dehydrogenase / glutarate-semialdehyde dehydrogenase: TL08_10985.
  Succinate semialdehyde => Succinate. Succinate semialdehyde + NADP+ + H2O <=> Succinate + NADPH + H+ (R00714, EC 1.2.1.16, 1.2.1.79). Catalysed by succinate-semialdehyde dehydrogenase / glutarate-semialdehyde dehydrogenase: TL08_10985.

Other genes on the map:
  TL08_08465: Flavin containing amine oxidoreductase [K29126; EC 1.4.3.11]
